MapMan bin: Cell cycle organisation > DNA replication > initiation > MCM8-9 auxiliary complex
Species: Eucalyptus grandis
Database: MapMan bin assignment (PLAZA 5.0)
Identifier: 13.2.2.2
Parent bin: Cell cycle organisation > DNA replication > initiation
Child terms with annotated genes: Cell cycle organisation > DNA replication > initiation > MCM8-9 auxiliary complex > component MCM8 (1); Cell cycle organisation > DNA replication > initiation > MCM8-9 auxiliary complex > component MCM9 (1)

Cell cycle organisation > DNA replication > initiation > MCM8-9 auxiliary complex > component MCM8 (1):
LOC104435818

Cell cycle organisation > DNA replication > initiation > MCM8-9 auxiliary complex > component MCM9 (1):
- Eucgr.I02634
